Organism: Tetrabaena socialis. Proteins placed by automatic annotation (unreviewed entries).

Sub-pathway: (S)-tetrahydrodipicolinate from L-aspartate
Step 1 of 4: aspartate kinase (EC 2.7.2.4); homoserine dehydrogenase (EC 1.1.1.3). Genes: TSOC_004617 (A0A2J8A8G9)
  L-aspartate + ATP = 4-phospho-L-aspartate + ADP [RHEA:23776]
  L-homoserine + NADP(+) = L-aspartate 4-semialdehyde + NADPH + H(+) [RHEA:15761]

Sub-pathway: DL-2,6-diaminopimelate from LL-2,6-diaminopimelate
Step 1 of 1: diaminopimelate epimerase (EC 5.1.1.7). Genes: TSOC_008542 (A0A2J7ZY67)
  (2S,6S)-2,6-diaminopimelate = meso-2,6-diaminopimelate [RHEA:15393]

Pathway: L-lysine biosynthesis via DAP pathway (amino-acid biosynthesis) in Tetrabaena socialis.
